Arginine biosynthesis - Aotus nancymaae (Ma's night monkey)
KEGG pathway anan00220
Organism: Aotus nancymaae (Ma's night monkey) (Eukaryotes > Animals > Mammals > Primates)
The steps and any description are KEGG's general ones. This genome's genes are matched to them by orthology.
Class: Metabolism > Amino acid metabolism

Urea cycle (module M00029, complete in this genome):
Step 1: Ammonia => Carbamoyl phosphate. 2 ATP + Ammonia + CO2 + H2O <=> 2 ADP + Orthophosphate + Carbamoyl phosphate (R00149, EC 6.3.4.16). Catalysed by carbamoyl-phosphate synthase (ammonia): CPS1 (105712873).
Step 2: Carbamoyl phosphate + L-Ornithine => L-Citrulline. Carbamoyl phosphate + L-Ornithine <=> Orthophosphate + L-Citrulline (R01398, EC 2.1.3.3). Catalysed by ornithine carbamoyltransferase: OTC (105714217).
Step 3: L-Citrulline + L-Aspartate => N-(L-Arginino)succinate. ATP + L-Citrulline + L-Aspartate <=> AMP + Diphosphate + N-(L-Arginino)succinate (R01954, EC 6.3.4.5). Catalysed by argininosuccinate synthase: ASS1 (105721116).
Step 4: N-(L-Arginino)succinate => L-Arginine + Fumarate. N-(L-Arginino)succinate <=> Fumarate + L-Arginine (R01086, EC 4.3.2.1). Catalysed by argininosuccinate lyase: ASL (105714943).
Step 5: L-Arginine => L-Ornithine + Urea. L-Arginine + H2O <=> L-Ornithine + Urea (R00551, EC 3.5.3.1). Catalysed by arginase: ARG2 (105707184), ARG1 (105721310).

Ornithine-ammonia cycle (module M00978, partly present):
Step 1: Ammonia => L-Glutamine. ATP + L-Glutamate + Ammonia <=> ADP + Orthophosphate + L-Glutamine (R00253, EC 6.3.1.2). Catalysed by glutamine synthetase: GLUL (105711736).
Step 2: L-Glutamine => Carbamoyl phosphate. 2 ATP + L-Glutamine + HCO3- + H2O <=> 2 ADP + Orthophosphate + L-Glutamate + Carbamoyl phosphate (R00575, EC 6.3.5.5). Catalysed by carbamoyl-phosphate synthase / aspartate carbamoyltransferase / dihydroorotase: CAD (105733164).
Step 3: Carbamoyl phosphate => L-Citrulline. Reaction R01398 (OTC), as in step 2 of module M00029.
Step 4: L-Citrulline => N-(L-Arginino)succinate. Reaction R01954 (ASS1), as in step 3 of module M00029.
Step 5: N-(L-Arginino)succinate => L-Arginine. Reaction R01086 (ASL), as in step 4 of module M00029.
Step 6: L-Arginine => CO2 + Ammonia. Reaction R13308. No gene is listed for this step.

Further reactions:
  L-Glutamate => N-Acetyl-L-glutamate. Acetyl-CoA + L-Glutamate <=> CoA + N-Acetyl-L-glutamate (R00259, EC 2.3.1.1). Catalysed by N-acetylglutamate synthase: NAGS (105711183).
  N-Acetylornithine => L-Ornithine. N-Acetylornithine + H2O <=> Acetate + L-Ornithine (R00669, EC 3.5.1.14). Catalysed by aminoacylase: 105722879.
  L-Arginine <=> L-Citrulline. 2 L-Arginine + 4 Oxygen + 3 NADPH + 3 H+ <=> 2 Nitric oxide + 2 L-Citrulline + 3 NADP+ + 4 H2O (R00557, EC 1.14.13.39). Catalysed by nitric-oxide synthase, brain: NOS1 (105728826); nitric-oxide synthase, inducible: NOS2 (105715140); nitric-oxide synthase, endothelial: NOS3 (105710740).
  L-Glutamine => Ammonia. L-Glutamine + H2O <=> L-Glutamate + Ammonia (R00256, EC 3.5.1.2, 6.3.5.5). Catalysed by glutaminase: GLS (105710133), GLS2 (105715957); carbamoyl-phosphate synthase / aspartate carbamoyltransferase / dihydroorotase: CAD.
  2-Oxoglutarate => L-Glutamate. L-Alanine + 2-Oxoglutarate <=> Pyruvate + L-Glutamate (R00258, EC 2.6.1.2). Catalysed by alanine transaminase: GPT (105731535), GPT2 (105731665).
  2-Oxoglutarate => L-Glutamate. L-Aspartate + 2-Oxoglutarate <=> Oxaloacetate + L-Glutamate (R00355, EC 2.6.1.1). Catalysed by aspartate aminotransferase, cytoplasmic: GOT1 (105708207), GOT1L1 (105733498); aspartate aminotransferase, mitochondrial: GOT2 (105713997), 135274908.

Modules complete in this genome:
  Urea cycle (M00029)
  Arginine biosynthesis, ornithine => arginine (M00844)
